Organism: Zea mays
Source: MapMan bin assignment (PLAZA 5.0)

Genes assigned to this bin (1):
- LOC542679 (isoamylase-type starch debranching enzyme ISO2)

MapMan bin: Carbohydrate metabolism > starch metabolism > biosynthesis > ISA1-ISA2 isoamylase-type starch debranching complex > component ISA2
Identifier: 3.2.2.6.2
Parent bin: Carbohydrate metabolism > starch metabolism > biosynthesis > ISA1-ISA2 isoamylase-type starch debranching complex
